Nitrogen metabolism in Castanea mollissima

Class: Energy metabolism. Proteins placed by automatic annotation (unreviewed entries).

Member: glutamate synthase (NADH) (EC 1.4.1.14). Genes: CMV_002244 (A0A8J4RWY6)
  2 L-glutamate + NAD(+) = L-glutamine + 2-oxoglutarate + NADH + H(+) [RHEA:13753]
Other members. Genes: CMV_020761 (A0A8J4QXI4)
